L-lysine biosynthesis via AAA pathway in Flavobacterium degerlachei

Class: Amino-acid biosynthesis. Proteins placed by automatic annotation (unreviewed entries).

Sub-pathway: L-lysine from L-alpha-aminoadipate (fungal route)
Step 3 of 3: saccharopine dehydrogenase (NAD(+), L-lysine-forming) (EC 1.5.1.7). Genes: SAMN05444338_107131 (A0A1H2ZAC3)
  L-saccharopine + NAD(+) + H2O = L-lysine + 2-oxoglutarate + NADH + H(+) [RHEA:12440]
